Organism: Leishmania major. Proteins placed by automatic annotation (unreviewed entries).

Sub-pathway: S-methyl-5-thio-alpha-D-ribose 1-phosphate from S-methyl-5'-thioadenosine (phosphorylase route)
Step 1 of 1: S-methyl-5'-thioadenosine phosphorylase (EC 2.4.2.28). Genes: LMJF_05_0830 (Q4QJB9)
  S-methyl-5'-thioadenosine + phosphate = 5-(methylsulfanyl)-alpha-D-ribose 1-phosphate + adenine [RHEA:11852]

Pathway: L-methionine biosynthesis via salvage pathway (amino-acid biosynthesis) in Leishmania major.
